Organism: Mus musculus (translated from human by orthology)
Modification: sumoylation

Substrates and sites (the sources may list a subunit or partner of the modifying enzyme):
Fos: Lys265 [SIGNOR; PMID 16055711]
Jun: Lys229 [SIGNOR; PMID 16055711]; Lys257 [SIGNOR; PMID 16055711]

Enzyme: Sae1
Protein name: SUMO-activating enzyme subunit 1